One subsystem of EMBL GEMs Leptospira alstonii GWTS 1, a genome-scale metabolic model of Leptospira alstonii GWTS 1: 5 reactions and 4 genes.
The model file names no subsystems; reactions are grouped by the subsystem or pathway that their identifiers have in BiGG, VMH, KEGG or MetaCyc, so a group may be only a fragment of its pathway.

1. Malic enzyme (NAD), EC 1.1.1.39
   L-Malate + NAD+ -> CO2 + NADH + Pyruvate  (cytosol)
   Genes: WP_069605796.1

2. Malic enzyme (NADP), EC 1.1.1.40
   L-Malate + NADP+ -> CO2 + NADPH + Pyruvate  (cytosol)
   Genes: WP_069605796.1

3. Inorganic diphosphatase, EC 3.6.1.1
   H2O + Diphosphate -> H+ + 2 Phosphate  (cytosol)
   Genes: WP_069607997.1 or WP_069608528.1

4. Inorganic triphosphatase, EC 3.6.1.25
   H2O + Inorganic triphosphate -> H+ + Phosphate + Diphosphate  (cytosol)
   Genes: WP_069607997.1 or WP_069608528.1

5. Phosphoenolpyruvate carboxykinase, EC 4.1.1.49
   ATP + Oxaloacetate -> ADP + CO2 + Phosphoenolpyruvate  (cytosol)
   Genes: WP_069608822.1

Genes: WP_069605796.1, WP_069607997.1, WP_069608528.1, WP_069608822.1

Subsystem: Anaplerotic Reactions